MapMan bin: Protein biosynthesis > organelle machinery > translation initiation > initiation factor (IF-1)
Species: Solanum lycopersicum
Database: MapMan bin assignment (MapMan store resource 539)
Identifier: 17.6.3.2
Parent bin: Protein biosynthesis > organelle machinery > translation initiation

Genes assigned to this bin (1):
- infA
